[NiFe] hydrogenase maturation in Streptomyces broussonetiae

Class: Protein modification. Proteins placed by automatic annotation (unreviewed entries).

Member. Genes: hypF (GQF42_03850, A0A6I6MWA5)
  C-terminal L-cysteinyl-[HypE protein] + carbamoyl phosphate + ATP + H2O = C-terminal S-carboxamide-L-cysteinyl-[HypE protein] + AMP + phosphate + diphosphate + H(+) [RHEA:55636]
